CLCF1
Organism: Bos taurus

Receptors in cell-cell communication lists:
1. CNTFR: listed by ConnectomeDB2025; inferred from the human pair; PMID 11285233, 11294841
2. IL6ST: listed by ConnectomeDB2025; inferred from the human pair; PMID 10966616, 11285233
3. LIFR: listed by ConnectomeDB2025; inferred from the human pair; PMID 10966616, 11285233
4. SORL1: listed by ConnectomeDB2025; inferred from the human pair; PMID 26858303